Exchange and demand reactions in Muribaculaceae bacterium sp2 (metagenomic species pangenome msp_0653)
Subsystem of Gut microbiome atlas model msp_0653, a genome-scale metabolic model of Muribaculaceae bacterium sp2 (metagenomic species pangenome msp_0653). It holds 138 reactions.

Boundary reactions, boundary, both ways: Cl-; Cu2+; Mg; Ca2+; H2O; H2; Fe2+; fe3; L-Alanine; L-Arginine; L-Asparagine; L-Aspartate; L-Cysteine; L-Glutamate; L-Glutamine; L-Histidine; L-Isoleucine; L-Leucine; L-Lysine; L-Methionine; L-Phenylalanine; L-Threonine; L-Tryptophan; L-Tyrosine; L-Valine; Glycine; L-Proline; Mn2+; Co2+; Folate; H+; Zn2+; L-Serine.
Boundary reactions, boundary, closed by default: Sulfate; Nitrite; O2; H2S; Amylotriose; BIOT; Cytidine; Cytosine; D-Alanine; Deoxyguanosine; Deoxyinosine; Deoxyuridine; D-Serine; Glycerol; GSH; Guanine; Homocysteine; L-Inositol; Ornithine; PPi; XAN; 5'-Deoxyadenosine; BET; Calomide; Carnosine; Cbl; Citrate; Cys-Gly; Dulcose; Glycolaldehyde; Maltohexaose; Methanol; N-Acetyl-D-glucosamine; Putrescine; Salicin; Sorbitol; Spermidine; Taurine; Thiamin; TRHL; Ursin; Oxidized glutathione; Adenine; Nicotinamide; D-Glutamate; N-Acetyl-D-mannosamine; Siroheme; Menaquinone 7; 2-Demethylmenaquinone 8; Menaquinone 8; Ubiquinone-8; ABEE; Neu5Ac; Nicotinamide ribonucleotide; 1,2-Diacyl-sn-glycerol dioctadecanoyl; Oxalate; L-Fucose; Arabinan; Amylose; Melitose; H2O2; Sulfite.
Boundary reactions, boundary, leaves the system: NH3; Biomass; D-Lactate; Formate; Propionate; CO2; Acetate; Succinate; (S,S)-2,3-Butanediol; Acetaldehyde; Choline; Acetoacetate; Formaldehyde; Fumarate; indol; Isovaleric acid.
Boundary reactions, boundary, enters the system: Phosphate; D-Glucose; Adenosine; AMP; Deoxyadenosine; Deoxycytidine; D-Ribose; Heme; HYXN; Inosine; LACT; L-Arabinose; Maltose; Niacin; Pyridoxal; Riboflavin; Sucrose; Thyminose; Uracil; Uridine; PAN; D-Fructose; D-Mannose; beta D-Galactose; Starch; Melibiose; N2.